L-lysine degradation via saccharopine pathway in Pomatorhinus ruficollis

Class: Amino-acid degradation. Proteins placed by automatic annotation (unreviewed entries).

Sub-pathway: glutaryl-CoA from L-lysine
Step 1 of 6: saccharopine dehydrogenase (NADP(+), L-lysine-forming) (EC 1.5.1.8); saccharopine dehydrogenase (NAD(+), L-glutamate-forming) (EC 1.5.1.9). Genes: Aass (PORRUF_R11347, A0A7L4IIH5)
  L-saccharopine + NADP(+) + H2O = L-lysine + 2-oxoglutarate + NADPH + H(+) [RHEA:19373]
  L-saccharopine + NAD(+) + H2O = (S)-2-amino-6-oxohexanoate + L-glutamate + NADH + H(+) [RHEA:24520]

Not placed at a step:
Other members. Genes: Dlst (PORRUF_R04362, A0A7L4IQV8)
